4-aminobutanoate degradation IV

Organism: Brassica rapa ssp. Pekinensis
Source: ChinesecabbageCyc enzyme list, placed on PMN pathways by enzyme name (computationally predicted pathway/genome database)

Reaction steps:
1. 4-aminobutanoate + pyruvate => succinate semialdehyde + L-alanine (EC 2.6.1.96; RXN-6902)
   enzyme: gamma aminobutyrate transaminase, encoded by BRAA05G025850.3.5C, BRAA05G025860.3.5C, BRAA05G025880.3.5C, BRAA01G032910.3.5C
2. succinate semialdehyde + H2O + NAD+ => succinate + NADH + 2 H+ (EC 1.2.1.24; SUCCINATE-SEMIALDEHYDE-DEHYDROGENASE-RXN)
   enzyme: succinate semialdehyde dehydrogenase (NAD+), encoded by BRAA07G043360.3.5C, BRAA02G026170.3.5C

Genes (6): BRAA05G025850.3.5C, BRAA05G025860.3.5C, BRAA05G025880.3.5C, BRAA01G032910.3.5C, BRAA07G043360.3.5C, BRAA02G026170.3.5C

Identifier: PWY-6473
Synonyms: GABA metabolism during fruit ripening; 4-aminobutyrate degradation IV; 4-aminobutanoic acid degradation IV
Pathway class: 4-Aminobutanoate Degradation
Evidence in the reference record: computational

Summary (from the reference record of this pathway):
General background: 4-aminobutyrate (syn. γ-aminobutyrate - GABA), a non-protein amino acid represents an important component of the free amino acid pool in plants [PMID 10529826]. It has been demonstrated that GABA is involved in many physiological incidents in plants such as stress protection, contribution to C:N balance, regulation of cytosolic pH, defense against pathogens, and a role of osmoregulation in the cell (for comprehensive review see [PMID 15003233]. In addition a new role has been attributed to GABA, the role of a signaling compound involved in plant glutamate regulation [PMID 14624837] [PMID 15003233]. About the pathway: The degradation of γ:-aminobutyrate (also referred to as GABA shunt) comprises basically three enzymatic steps, a decarboyxlation step from glutamate (compare L-glutamate degradation IV), a transamination step that converts GABA into succinic semialdehyde followed by a dehydrogenase that forms succinate. Succinate than may enter the TCA cycle II (plants and fungi) which is a central component of carbohydrate metabolism. The following enzyme, succinic semialdehyde dehydrogenase (SSADH) can catalyze the turnover of the semialdehyde to succinate either using NAD or NADP as cofactors. So far only the NAD-dependent succinic semialdehyde dehydrogenase has been identified and characterized in <Arabidopsis thaliana [PMID 12740438] [PMID 10517851]. Arabiodpsis mutants deficient in SSADH are characterized by the accumulation of reactive oxygen intermediates (ROI) that causes necrotic lesions and dwarfism. Moreover these plants accumulate γ-hydroxybutyrate a side product which may be the reason for observed aberrant phenotypes indicating a possible relationship between GABA shunt and the occurrence of ROI [PMID 15642352]. About This Pathway 4-aminobutanoate is a neurotransmitter inhibitor and is known to lower the blood pressure in humans [PMID 12627188]. The foods containing 4-aminobutanoate or GABA receives a lot of attention due to their known human health benefits. Wheat germ, wine and chocolate are some of the food products containing 4-aminobutanoate. Several plants synthesize GABA under stress conditions such as anaerobic conditions, low pH, low or high temperatures, darkness, and mechanical manipulation. GABA in plants provides protection against oxidative stress, and is also involved in pollen growth and development. Solanum lycopersicum plants have relatively higher levels of GABA [PMID 17955994], the molecular mechanism underlying GABA accumulation and catabolism is only now being revealed with several enzymes in this pathways being cloned and characterized [PMID 18713763]. It is currently assumed that the main GABA transaminase in plants utilizes pyruvate rather than 2-ketoglutarate. In Arabidopsis thaliana, only the AT3G22200-LER gene, which encodes a pyruvate-dependent transminase (GABA-TP), have been isolated. In an in vitro study, recombinant Arabidopsis GABA-TP used pyruvate and glyoxylate but not 2;-ketoglutarate as an amine acceptor. The GABA contents in flowers of an Arabidopsis GABA-TP-disrupted mutant were 100-fold higher than those measured in wild-type plants [PMID 12859897]. Transaminase activity has also been studied in soybean seeds, rice roots, tobacco leaves, radish mature leaves, tomato leaves and potato tubers, and in all of these cases, pyruvate-dependent activities were 1.2-19 times higher than 2-ketoglutarate-dependent activities [PMID 16658005, 16663565]. The dehydrogenases studied from plants so far appear to prefer NAD [PMID 18713763].
